MapMan bin: Protein modification > phosphorylation > protein kinase (CDC7)
Species: Marchantia polymorpha
Database: MapMan bin assignment (MapMan store resource 538)
Identifier: 18.4.10
Parent bin: Protein modification > phosphorylation

Genes assigned to this bin (1):
- mapoly0004s0300
